# Fatty acid degradation - Leishmania mexicana
KEGG pathway lmi00071
Organism: Leishmania mexicana (Eukaryotes > Protists > Euglenozoa > Kinetoplasts)
Projected from a reference pathway through KEGG orthologs, so not all of it need apply to this organism.
Only part of this genome's gene assignments is listed here.
Class: Metabolism > Lipid metabolism

beta-Oxidation (module M00087, complete in this genome)
1. Palmitoyl-CoA => trans-Hexadec-2-enoyl-CoA. Palmitoyl-CoA + FAD <=> trans-Hexadec-2-enoyl-CoA + FADH2 (R01279, EC 1.3.8.7). Catalysed by acyl-CoA dehydrogenase: LMXM_06_0880.
2. trans-Hexadec-2-enoyl-CoA <=> (S)-3-Hydroxyhexadecanoyl-CoA. (S)-3-Hydroxyhexadecanoyl-CoA <=> trans-Hexadec-2-enoyl-CoA + H2O (R04738, EC 4.2.1.17). Catalysed by enoyl-CoA hydratase: LMXM_08_29_2310.
3. (S)-3-Hydroxyhexadecanoyl-CoA <=> 3-Oxopalmitoyl-CoA. (S)-3-Hydroxyhexadecanoyl-CoA + NAD+ <=> 3-Oxopalmitoyl-CoA + NADH + H+ (R04737, EC 1.1.1.35). Catalysed by 3-hydroxyacyl-CoA dehydrogenase: LMXM_36_1140.
4. 3-Oxopalmitoyl-CoA <=> Tetradecanoyl-CoA + Acetyl-CoA. Tetradecanoyl-CoA + Acetyl-CoA <=> CoA + 3-Oxopalmitoyl-CoA (R03991, EC 2.3.1.16). Catalysed by acetyl-CoA acyltransferase: LMXM_23_0690, LMXM_30_1630, LMXM_30_1640.
5. Tetradecanoyl-CoA => trans-Tetradec-2-enoyl-CoA. Tetradecanoyl-CoA + FAD <=> trans-Tetradec-2-enoyl-CoA + FADH2 (R03990, EC 1.3.8.7). Catalysed by acyl-CoA dehydrogenase: LMXM_06_0880.
6. trans-Tetradec-2-enoyl-CoA <=> (S)-3-Hydroxytetradecanoyl-CoA. (S)-3-Hydroxytetradecanoyl-CoA <=> trans-Tetradec-2-enoyl-CoA + H2O (R04740, EC 4.2.1.17). Catalysed by enoyl-CoA hydratase: LMXM_08_29_2310.
7. (S)-3-Hydroxytetradecanoyl-CoA <=> 3-Oxotetradecanoyl-CoA. (S)-3-Hydroxytetradecanoyl-CoA + NAD+ <=> 3-Oxotetradecanoyl-CoA + NADH (R04739, EC 1.1.1.35). Catalysed by 3-hydroxyacyl-CoA dehydrogenase: LMXM_36_1140.
8. 3-Oxotetradecanoyl-CoA <=> Lauroyl-CoA + Acetyl-CoA. Lauroyl-CoA + Acetyl-CoA <=> CoA + 3-Oxotetradecanoyl-CoA (R03858, EC 2.3.1.16). Catalysed by acetyl-CoA acyltransferase: LMXM_23_0690, LMXM_30_1630, LMXM_30_1640.
9. Lauroyl-CoA => 2-trans-Dodecenoyl-CoA. Lauroyl-CoA + FAD <=> 2-trans-Dodecenoyl-CoA + FADH2 (R03857, EC 1.3.8.7). Catalysed by acyl-CoA dehydrogenase: LMXM_06_0880.
10. 2-trans-Dodecenoyl-CoA <=> (S)-3-Hydroxydodecanoyl-CoA. (S)-3-Hydroxydodecanoyl-CoA <=> 2-trans-Dodecenoyl-CoA + H2O (R04170, EC 4.2.1.17). Catalysed by enoyl-CoA hydratase: LMXM_08_29_2310.
11. (S)-3-Hydroxydodecanoyl-CoA <=> 3-Oxododecanoyl-CoA. (S)-3-Hydroxydodecanoyl-CoA + NAD+ <=> 3-Oxododecanoyl-CoA + NADH + H+ (R04741, EC 1.1.1.35). Catalysed by 3-hydroxyacyl-CoA dehydrogenase: LMXM_36_1140.
12. 3-Oxododecanoyl-CoA <=> Decanoyl-CoA + Acetyl-CoA. Decanoyl-CoA + Acetyl-CoA <=> CoA + 3-Oxododecanoyl-CoA (R04742, EC 2.3.1.16). Catalysed by acetyl-CoA acyltransferase: LMXM_23_0690, LMXM_30_1630, LMXM_30_1640.
13. Decanoyl-CoA => trans-Dec-2-enoyl-CoA. Decanoyl-CoA + FAD <=> trans-Dec-2-enoyl-CoA + FADH2 (R04754, EC 1.3.8.7). Catalysed by acyl-CoA dehydrogenase: LMXM_06_0880.
14. trans-Dec-2-enoyl-CoA <=> (S)-Hydroxydecanoyl-CoA. (S)-Hydroxydecanoyl-CoA <=> trans-Dec-2-enoyl-CoA + H2O (R04744, EC 4.2.1.17). Catalysed by enoyl-CoA hydratase: LMXM_08_29_2310.
15. (S)-Hydroxydecanoyl-CoA <=> 3-Oxodecanoyl-CoA. (S)-Hydroxydecanoyl-CoA + NAD+ <=> 3-Oxodecanoyl-CoA + NADH + H+ (R04743, EC 1.1.1.35). Catalysed by 3-hydroxyacyl-CoA dehydrogenase: LMXM_36_1140.
16. 3-Oxodecanoyl-CoA <=> Octanoyl-CoA + Acetyl-CoA. Octanoyl-CoA + Acetyl-CoA <=> CoA + 3-Oxodecanoyl-CoA (R03778, EC 2.3.1.16). Catalysed by acetyl-CoA acyltransferase: LMXM_23_0690, LMXM_30_1630, LMXM_30_1640.
17. Octanoyl-CoA => trans-Oct-2-enoyl-CoA. Octanoyl-CoA + FAD <=> trans-Oct-2-enoyl-CoA + FADH2 (R03777, EC 1.3.8.7). Catalysed by acyl-CoA dehydrogenase: LMXM_06_0880.
18. trans-Oct-2-enoyl-CoA <=> (S)-3-Hydroxyoctanoyl-CoA. (S)-3-Hydroxyoctanoyl-CoA <=> trans-Oct-2-enoyl-CoA + H2O (R04746, EC 4.2.1.17). Catalysed by enoyl-CoA hydratase: LMXM_08_29_2310.
19. (S)-3-Hydroxyoctanoyl-CoA <=> 3-Oxooctanoyl-CoA. (S)-3-Hydroxyoctanoyl-CoA + NAD+ <=> 3-Oxooctanoyl-CoA + NADH + H+ (R04745, EC 1.1.1.35). Catalysed by 3-hydroxyacyl-CoA dehydrogenase: LMXM_36_1140.
20. 3-Oxooctanoyl-CoA <=> Hexanoyl-CoA + Acetyl-CoA. Hexanoyl-CoA + Acetyl-CoA <=> CoA + 3-Oxooctanoyl-CoA (R04747, EC 2.3.1.16). Catalysed by acetyl-CoA acyltransferase: LMXM_23_0690, LMXM_30_1630, LMXM_30_1640.
21. Hexanoyl-CoA => trans-Hex-2-enoyl-CoA. Hexanoyl-CoA + FAD <=> trans-Hex-2-enoyl-CoA + FADH2 (R04751, EC 1.3.8.5, 1.3.8.7). Catalysed by acyl-CoA dehydrogenase: LMXM_06_0880; short-chain 2-methylacyl-CoA dehydrogenase: LMXM_34_2730.
22. trans-Hex-2-enoyl-CoA <=> (S)-Hydroxyhexanoyl-CoA. (S)-Hydroxyhexanoyl-CoA <=> trans-Hex-2-enoyl-CoA + H2O (R04749, EC 4.2.1.17). Catalysed by enoyl-CoA hydratase: LMXM_08_29_2310.
23. (S)-Hydroxyhexanoyl-CoA <=> 3-Oxohexanoyl-CoA. (S)-Hydroxyhexanoyl-CoA + NAD+ <=> 3-Oxohexanoyl-CoA + NADH + H+ (R04748, EC 1.1.1.35). Catalysed by 3-hydroxyacyl-CoA dehydrogenase: LMXM_36_1140.
24. 3-Oxohexanoyl-CoA <=> Butanoyl-CoA + Acetyl-CoA. Acetyl-CoA + Butanoyl-CoA <=> CoA + 3-Oxohexanoyl-CoA (R01177, EC 2.3.1.16). Catalysed by acetyl-CoA acyltransferase: LMXM_23_0690, LMXM_30_1630, LMXM_30_1640.
25. Butanoyl-CoA => Crotonoyl-CoA. Butanoyl-CoA + FAD <=> FADH2 + Crotonoyl-CoA (R01175, EC 1.3.8.7). Catalysed by acyl-CoA dehydrogenase: LMXM_06_0880; short-chain 2-methylacyl-CoA dehydrogenase: LMXM_34_2730.
26. Crotonoyl-CoA <=> (S)-3-Hydroxybutanoyl-CoA. (S)-3-Hydroxybutanoyl-CoA <=> Crotonoyl-CoA + H2O (R03026, EC 4.2.1.17). Catalysed by enoyl-CoA hydratase: LMXM_08_29_2310.
27. (S)-3-Hydroxybutanoyl-CoA <=> Acetoacetyl-CoA. (S)-3-Hydroxybutanoyl-CoA + NAD+ <=> Acetoacetyl-CoA + NADH + H+ (R01975, EC 1.1.1.35). Catalysed by 3-hydroxyacyl-CoA dehydrogenase: LMXM_36_1140.
28. Acetoacetyl-CoA <=> Acetyl-CoA. 2 Acetyl-CoA <=> CoA + Acetoacetyl-CoA (R00238, EC 2.3.1.16). Catalysed by acetyl-CoA acyltransferase: LMXM_23_0690, LMXM_30_1630, LMXM_30_1640.

Further reactions
Hexadecanoic acid <=> Palmitoyl-CoA. ATP + Hexadecanoic acid + CoA <=> AMP + Palmitoyl-CoA + Diphosphate (R01280, EC 6.2.1.3). Catalysed by long-chain-fatty-acid---CoA ligase: LMXM_01_0470, LMXM_01_0490, LMXM_01_0500, LMXM_01_0520, LMXM_01_0530, LMXM_03_0230, LMXM_13_0420.
L-Palmitoylcarnitine => Palmitoyl-CoA. Palmitoyl-CoA + L-Carnitine <=> CoA + L-Palmitoylcarnitine (R01923, EC 2.3.1.21). Catalysed by carnitine O-palmitoyltransferase 1, liver isoform: LMXM_19_1540; carnitine O-palmitoyltransferase 2: LMXM_22_0310.
cis,cis-3,6-Dodecadienoyl-CoA <=> trans,cis-Lauro-2,6-dienoyl-CoA (R04756, EC 5.3.3.8). Catalysed by Delta3-Delta2-enoyl-CoA isomerase: LMXM_30_2250, LMXM_30_2330.
Aldehyde <=> Fatty acid. Aldehyde + NAD+ + H2O <=> Fatty acid + NADH + H+ (R00631, EC 1.2.1.3). Catalysed by aldehyde dehydrogenase (NAD+): LMXM_25_1120, LMXM_29_2900.

Modules complete in this genome
beta-Oxidation, acyl-CoA synthesis (M00086)
beta-Oxidation (M00087)
